Organism: Neisseria chenwenguii. Proteins placed by automatic annotation (unreviewed entries).

Sub-pathway: CDP-diacylglycerol from sn-glycerol 3-phosphate
Step 2 of 3: 1-acylglycerol-3-phosphate O-acyltransferase (EC 2.3.1.51). Genes: BG910_02200 (A0A220RZT1)
  a 1-acyl-sn-glycero-3-phosphate + an acyl-CoA = a 1,2-diacyl-sn-glycero-3-phosphate + CoA [RHEA:19709]
Step 3 of 3: phosphatidate cytidylyltransferase (EC 2.7.7.41). Genes: BG910_05240 (A0A220S163)
  a 1,2-diacyl-sn-glycero-3-phosphate + CTP + H(+) = a CDP-1,2-diacyl-sn-glycerol + diphosphate [RHEA:16229]

Pathway: CDP-diacylglycerol biosynthesis (phospholipid metabolism) in Neisseria chenwenguii.
